Pyrimidine salvage in Cronobacter sakazakii ATCC 29544

Genome GCF_000982825.1 (Gammaproteobacteria); 10 of 11 orthologous groups present.

- Cdd, Cytidine deaminase (COG0295; EC 3.5.4.5): CSK29544_RS11925 (WP_029039355.1, 294 aa)
  (1) cytidine + H2O + H(+) = uridine + NH4(+). (2) 2'-deoxycytidine + H2O + H(+) = 2'-deoxyuridine + NH4(+)
- SsnA, Cytosine deaminase (COG0402; EC 3.5.4.1): CSK29544_RS01645 (WP_007889330.1, 411 aa), CSK29544_RS21745 (WP_007896785.1, 438 aa)
  cytosine + H2O + H(+) = uracil + NH4(+)
- Upp, Uracil phosphoribosyltransferase (COG0035; EC 2.4.2.9): CSK29544_RS09790 (WP_007763150.1, 208 aa)
  UMP + diphosphate = 5-phospho-alpha-D-ribose 1-diphosphate + uracil
- Udk, Uridine kinase (COG0572; EC 2.7.1.48): CSK29544_RS12195 (WP_004386755.1, 213 aa)
  (1) uridine + ATP = UMP + ADP + H(+). (2) cytidine + ATP = CMP + ADP + H(+)
- DeoA, Thymidine phosphorylase (COG0213; EC 2.4.2.4): CSK29544_RS01480 (WP_007779616.1, 440 aa)
  thymidine + phosphate = 2-deoxy-alpha-D-ribose 1-phosphate + thymine
- NrdB, Ribonucleotide reductase beta subunit (COG0208; EC 1.17.4.1): CSK29544_RS09090 (WP_029039623.1, 319 aa), CSK29544_RS11615 (WP_004387472.1, 376 aa)
  a 2'-deoxyribonucleoside 5'-diphosphate + [thioredoxin]-disulfide + H2O = a ribonucleoside 5'-diphosphate + [thioredoxin]-dithiol
- NrdA, Ribonucleotide reductase alpha subunit (COG0209; EC 1.17.4.1): CSK29544_RS09095 (WP_007894645.1, 716 aa), CSK29544_RS11620 (WP_007897476.1, 761 aa)
  a 2'-deoxyribonucleoside 5'-diphosphate + [thioredoxin]-disulfide + H2O = a ribonucleoside 5'-diphosphate + [thioredoxin]-dithiol
- Tdk, Thymidine kinase (COG1435; EC 2.7.1.21): CSK29544_RS13990 (WP_007850597.1, 201 aa)
  thymidine + ATP = dTMP + ADP + H(+)
- Udp, Uridine phosphorylase (COG2820; EC 2.4.2.3): CSK29544_RS03400 (WP_004385520.1, 251 aa)
  uridine + phosphate = alpha-D-ribose 1-phosphate + uracil
- URH1, Pyrimidine-specific ribonucleoside hydrolase (COG1957; EC 3.2.2.8): CSK29544_RS01185 (WP_007889623.1, 305 aa)
  a pyrimidine ribonucleoside + H2O = a pyrimidine nucleobase + D-ribose
Not found in this genome: PyrR (COG2065)
